glycine biosynthesis III

Organism: Cicer arietinum ICC4958
Source: Carietinum_icc4958Cyc enzyme list, placed on PMN pathways by enzyme name (computationally predicted pathway/genome database)

Identifier: GLYSYN-ALA-PWY
Pathway class: Glycine Biosynthesis
Evidence in the reference record: computational

Summary (from the reference record of this pathway):
General Background

Saccharomyces cerevisiae can biosynthesize glycine via three different pathways.

When the cells are grown with glucose as the carbon source, two alternative pathways operate. In one pathway L-threonine aldolase, encoded by GLY1, produces glycine from L-threonine (which is produced from the glycolytic intermediate oxaloacetate) (see glycine biosynthesis IV). In the other pathway glycine is formed from L-serine (a product of 3-phospho-D-glycerate, another glycolytic intermediate) via two serine hydroxymethyltransferases - a cytosolic enzyme (SHMT2) and a mitochondrial enzyme (SHMT1) (see glycine biosynthesis I). The two isoforms are reported to work in opposite directions, depending on the culture conditions [PMID 9398220].

When the cells are grown with a non-fermentable carbon source, such as ethanol and acetate, glycine is produced from glyoxylate, a product of the glyoxylate cycle, by the enzyme alanine--glyoxylate aminotransferase 1 (see glycine biosynthesis III).

About This Pathway

alanine--glyoxylate aminotransferase 1 is one of three different enzymes used for glycine synthesis in Saccharomyces cerevisiae. This enzyme is active only during growth on non-fermentable carbon sources, and enables Saccharomyces cerevisiae to grow on ethanol as sole carbon source, by alleviating the need for glycolytic intermediates as the precursors for glycine [PMID 14745783].

Alanine--glyoxylate transaminase is widely distributed, and has been documented in archaea, bacteria and eukaryota.

Reaction steps:
1. glyoxylate + L-alanine <=> glycine + pyruvate (EC 2.6.1.44; ALANINE--GLYOXYLATE-AMINOTRANSFERASE-RXN)
   enzyme: serine--pyruvate aminotransferase, encoded by Ca_12828, Ca_15920, Ca_16046, Ca_03051, Ca_11959, Ca_05269, Ca_18743, Ca_18744

Genes (8): Ca_12828, Ca_15920, Ca_16046, Ca_03051, Ca_11959, Ca_05269, Ca_18743, Ca_18744
